A KEGG organism pathway
Organism: Flavobacterium cupriresistens (Prokaryotes > Bacteria > Bacteroidota > Flavobacterium)
Genes are placed on KEGG's reference pathway by orthology. The organism may not use every step.

Reaction sequence 1:
Step 1: 5-Phospho-alpha-D-ribose 1-diphosphate + L-Glutamine => 5-Phosphoribosylamine. 5-Phosphoribosylamine + Diphosphate + L-Glutamate <=> L-Glutamine + 5-Phospho-alpha-D-ribose 1-diphosphate + H2O (R01072, EC 2.4.2.14). Catalysed by amidophosphoribosyltransferase: LNP23_05255.
Step 2: 5-Phosphoribosylamine => 5'-Phosphoribosylglycinamide. ATP + 5-Phosphoribosylamine + Glycine <=> ADP + Orthophosphate + 5'-Phosphoribosylglycinamide (R04144, EC 6.3.4.13). Catalysed by phosphoribosylamine---glycine ligase: purD (LNP23_04775).
Step 3: 5'-Phosphoribosylglycinamide => 5'-Phosphoribosyl-N-formylglycinamide. 10-Formyltetrahydrofolate + 5'-Phosphoribosylglycinamide <=> Tetrahydrofolate + 5'-Phosphoribosyl-N-formylglycinamide (R04325, EC 2.1.2.2). Catalysed by phosphoribosylglycinamide formyltransferase 1: purN (LNP23_05285). Alternatively: Formate + ATP + 5'-Phosphoribosylglycinamide <=> ADP + Orthophosphate + 5'-Phosphoribosyl-N-formylglycinamide (R06974, EC 6.3.1.21). Catalysed by phosphoribosylglycinamide formyltransferase 2: purT (LNP23_08555).
Step 4: 5'-Phosphoribosyl-N-formylglycinamide => 2-(Formamido)-N1-(5'-phosphoribosyl)acetamidine. ATP + 5'-Phosphoribosyl-N-formylglycinamide + L-Glutamine + H2O <=> ADP + Orthophosphate + 2-(Formamido)-N1-(5'-phosphoribosyl)acetamidine + L-Glutamate (R04463, EC 6.3.5.3). Catalysed by phosphoribosylformylglycinamidine synthase: purL (LNP23_20470).
Step 5: 2-(Formamido)-N1-(5'-phosphoribosyl)acetamidine => Aminoimidazole ribotide. ATP + 2-(Formamido)-N1-(5'-phosphoribosyl)acetamidine <=> ADP + Orthophosphate + Aminoimidazole ribotide (R04208, EC 6.3.3.1). Catalysed by phosphoribosylformylglycinamidine cyclo-ligase: LNP23_12275.
Step 6: Aminoimidazole ribotide => 5-Carboxyamino-1-(5-phospho-D-ribosyl)imidazole. ATP + Aminoimidazole ribotide + HCO3- <=> ADP + Orthophosphate + 5-Carboxyamino-1-(5-phospho-D-ribosyl)imidazole (R07404, EC 6.3.4.18). Catalysed by 5-(carboxyamino)imidazole ribonucleotide synthase: LNP23_02145.
Step 7: 5-Carboxyamino-1-(5-phospho-D-ribosyl)imidazole <=> 1-(5-Phospho-D-ribosyl)-5-amino-4-imidazolecarboxylate (R07405, EC 5.4.99.18). Catalysed by 5-(carboxyamino)imidazole ribonucleotide mutase: purE (LNP23_02150).
Step 8: 1-(5-Phospho-D-ribosyl)-5-amino-4-imidazolecarboxylate <=> 1-(5'-Phosphoribosyl)-5-amino-4-(N-succinocarboxamide)-imidazole. ATP + 1-(5-Phospho-D-ribosyl)-5-amino-4-imidazolecarboxylate + L-Aspartate <=> ADP + Orthophosphate + 1-(5'-Phosphoribosyl)-5-amino-4-(N-succinocarboxamide)-imidazole (R04591, EC 6.3.2.6). Catalysed by phosphoribosylaminoimidazole-succinocarboxamide synthase: LNP23_15135.
Step 9: 1-(5'-Phosphoribosyl)-5-amino-4-(N-succinocarboxamide)-imidazole <=> 1-(5'-Phosphoribosyl)-5-amino-4-imidazolecarboxamide. 1-(5'-Phosphoribosyl)-5-amino-4-(N-succinocarboxamide)-imidazole <=> Fumarate + 1-(5'-Phosphoribosyl)-5-amino-4-imidazolecarboxamide (R04559, EC 4.3.2.2). Catalysed by adenylosuccinate lyase: purB (LNP23_22620).
Step 10: 1-(5'-Phosphoribosyl)-5-amino-4-imidazolecarboxamide => 1-(5'-Phosphoribosyl)-5-formamido-4-imidazolecarboxamide. 10-Formyltetrahydrofolate + 1-(5'-Phosphoribosyl)-5-amino-4-imidazolecarboxamide <=> Tetrahydrofolate + 1-(5'-Phosphoribosyl)-5-formamido-4-imidazolecarboxamide (R04560, EC 2.1.2.3). Catalysed by phosphoribosylaminoimidazolecarboxamide formyltransferase / IMP cyclohydrolase: purH (LNP23_07140).
Step 11: 1-(5'-Phosphoribosyl)-5-formamido-4-imidazolecarboxamide <=> IMP. IMP + H2O <=> 1-(5'-Phosphoribosyl)-5-formamido-4-imidazolecarboxamide (R01127, EC 3.5.4.10). Catalysed by phosphoribosylaminoimidazolecarboxamide formyltransferase / IMP cyclohydrolase: purH.

Reaction sequence 2:
Step 1: IMP => Xanthosine 5'-phosphate. IMP + NAD+ + H2O <=> Xanthosine 5'-phosphate + NADH + H+ (R01130, EC 1.1.1.205). Catalysed by IMP dehydrogenase: guaB (LNP23_11550).
Step 2: Xanthosine 5'-phosphate => GMP. ATP + Xanthosine 5'-phosphate + Ammonia <=> AMP + Diphosphate + GMP (R01230, EC 6.3.5.2). Catalysed by GMP synthase (glutamine-hydrolysing): guaA (LNP23_12380). Alternatively: ATP + Xanthosine 5'-phosphate + L-Glutamine + H2O <=> AMP + Diphosphate + GMP + L-Glutamate (R01231, EC 6.3.5.2). Catalysed by GMP synthase (glutamine-hydrolysing): guaA.
Step 3: GMP <=> GDP. ATP + GMP <=> ADP + GDP (R00332, EC 2.7.4.8). Catalysed by guanylate kinase: gmk (LNP23_03565).
Step 4: GDP <=> GTP. ATP + GDP <=> ADP + GTP (R00330, EC 2.7.4.6). Catalysed by nucleoside-diphosphate kinase: LNP23_22370.

Reaction sequence 3:
Step 1: IMP => N6-(1,2-Dicarboxyethyl)-AMP. GTP + IMP + L-Aspartate <=> GDP + Orthophosphate + N6-(1,2-Dicarboxyethyl)-AMP (R01135, EC 6.3.4.4). Catalysed by adenylosuccinate synthase: LNP23_11565.
Step 2: N6-(1,2-Dicarboxyethyl)-AMP => AMP. N6-(1,2-Dicarboxyethyl)-AMP <=> Fumarate + AMP (R01083, EC 4.3.2.2). Catalysed by adenylosuccinate lyase: purB.
Step 3: AMP <=> ADP. ATP + AMP <=> 2 ADP (R00127, EC 2.7.4.3). Catalysed by adenylate kinase: LNP23_02130.
Step 4: ADP <=> ATP. ATP + NDP <=> ADP + Nucleoside triphosphate (R00331, EC 2.7.4.6). Catalysed by nucleoside-diphosphate kinase: LNP23_22370.

Reaction sequence 4:
Step 1: ADP => dADP. dADP + Thioredoxin disulfide + H2O <=> Thioredoxin + ADP (R02017, EC 1.17.4.1). Catalysed by ribonucleoside-diphosphate reductase alpha chain: LNP23_02720; ribonucleoside-diphosphate reductase beta chain: LNP23_02725.
Step 2: dADP <=> dATP. ATP + dADP <=> ADP + dATP (R01137, EC 2.7.4.6). Catalysed by nucleoside-diphosphate kinase: LNP23_22370.
Step 3: New starting compound: GDP => dGDP. dGDP + Thioredoxin disulfide + H2O <=> GDP + Thioredoxin (R02019, EC 1.17.4.1). Catalysed by ribonucleoside-diphosphate reductase alpha chain: LNP23_02720; ribonucleoside-diphosphate reductase beta chain: LNP23_02725.
Step 4: dGDP <=> dGTP. ATP + dGDP <=> ADP + dGTP (R01857, EC 2.7.4.6). Catalysed by nucleoside-diphosphate kinase: LNP23_22370.
Step 5: New starting compound: CDP => dCDP. dCDP + Thioredoxin disulfide + H2O <=> Thioredoxin + CDP (R02024, EC 1.17.4.1). Catalysed by ribonucleoside-diphosphate reductase alpha chain: LNP23_02720; ribonucleoside-diphosphate reductase beta chain: LNP23_02725.
Step 6: dCDP => dCTP. ATP + dCDP <=> ADP + dCTP (R02326, EC 2.7.4.6). Catalysed by nucleoside-diphosphate kinase: LNP23_22370.
Step 7: New starting compound: UDP => dUDP. dUDP + Thioredoxin disulfide + H2O <=> Thioredoxin + UDP (R02018, EC 1.17.4.1). Catalysed by ribonucleoside-diphosphate reductase alpha chain: LNP23_02720; ribonucleoside-diphosphate reductase beta chain: LNP23_02725.
Step 8: dUDP => dUTP. ATP + dUDP <=> ADP + dUTP (R02331, EC 2.7.4.6). Catalysed by nucleoside-diphosphate kinase: LNP23_22370.

Further reactions:
- IMP => Inosine. IMP + H2O <=> Inosine + Orthophosphate (R01126, EC 3.1.3.5). Catalysed by 5'-nucleotidase: LNP23_14240; 5'/3'-nucleotidase: surE (LNP23_07020).
- AMP => Adenosine. AMP + H2O <=> Adenosine + Orthophosphate (R00183, EC 3.1.3.5). Catalysed by 5'-nucleotidase: LNP23_14240; 5'/3'-nucleotidase: surE.
- Adenosine => Inosine. Adenosine + H2O <=> Inosine + Ammonia (R01560, EC 3.5.4.4). Catalysed by adenosine deaminase: LNP23_14110.
- GMP => Guanosine. GMP + H2O <=> Guanosine + Orthophosphate (R01227, EC 3.1.3.5). Catalysed by 5'-nucleotidase: LNP23_14240; 5'/3'-nucleotidase: surE.
- D-Ribose 5-phosphate => 5-Phospho-alpha-D-ribose 1-diphosphate. ATP + D-Ribose 5-phosphate <=> AMP + 5-Phospho-alpha-D-ribose 1-diphosphate (R01049, EC 2.7.6.1). Catalysed by ribose-phosphate pyrophosphokinase: prs (LNP23_03615), LNP23_05235.
- 1-(5'-Phosphoribosyl)-5-amino-4-imidazolecarboxamide <=> 5-Amino-4-imidazolecarboxyamide. 1-(5'-Phosphoribosyl)-5-amino-4-imidazolecarboxamide + Diphosphate <=> 5-Amino-4-imidazolecarboxyamide + 5-Phospho-alpha-D-ribose 1-diphosphate (R04378, EC 2.4.2.7). Catalysed by adenine phosphoribosyltransferase: LNP23_16260.
- Hypoxanthine => IMP. IMP + Diphosphate <=> Hypoxanthine + 5-Phospho-alpha-D-ribose 1-diphosphate (R01132, EC 2.4.2.8). Catalysed by hypoxanthine phosphoribosyltransferase: hpt (LNP23_02135).
- Deoxyadenosine => dAMP. ATP + Deoxyadenosine <=> ADP + dAMP (R02089, EC 2.7.1.76). Catalysed by deoxyadenosine/deoxycytidine kinase: LNP23_07255.
- dAMP <=> dADP. ATP + dAMP <=> ADP + dADP (R01547, EC 2.7.4.3). Catalysed by adenylate kinase: LNP23_02130.
- dAMP <=> Deoxyadenosine. dAMP + H2O <=> Deoxyadenosine + Orthophosphate (R02088, EC 3.1.3.5). Catalysed by 5'-nucleotidase: LNP23_14240; 5'/3'-nucleotidase: surE.
- Deoxyadenosine => Deoxyinosine. Deoxyadenosine + H2O <=> Deoxyinosine + Ammonia (R02556, EC 3.5.4.4). Catalysed by adenosine deaminase: LNP23_14110.
- AMP <=> Adenine. AMP + Diphosphate <=> Adenine + 5-Phospho-alpha-D-ribose 1-diphosphate (R00190, EC 2.4.2.7). Catalysed by adenine phosphoribosyltransferase: LNP23_16260.
- Xanthine => Xanthosine 5'-phosphate. Xanthosine 5'-phosphate + Diphosphate <=> Xanthine + 5-Phospho-alpha-D-ribose 1-diphosphate (R02142, EC 2.4.2.8). Catalysed by hypoxanthine phosphoribosyltransferase: hpt.
- Xanthosine 5'-phosphate => Xanthosine. Xanthosine 5'-phosphate + H2O <=> Xanthosine + Orthophosphate (R02719, EC 3.1.3.5). Catalysed by 5'-nucleotidase: LNP23_14240; 5'/3'-nucleotidase: surE.
- GMP => IMP. IMP + Ammonia + NADP+ <=> GMP + NADPH + H+ (R01134, EC 1.7.1.7). Catalysed by GMP reductase: LNP23_14530.
- Guanine => GMP. GMP + Diphosphate <=> Guanine + 5-Phospho-alpha-D-ribose 1-diphosphate (R01229, EC 2.4.2.8). Catalysed by hypoxanthine phosphoribosyltransferase: hpt.
- dGTP => dGMP. dGTP + H2O <=> dGMP + Diphosphate (R01855, EC 3.6.1.-). Catalysed by XTP/dITP diphosphohydrolase: LNP23_12625.
- dGMP <=> Deoxyguanosine. dGMP + H2O <=> Deoxyguanosine + Orthophosphate (R01968, EC 3.1.3.5). Catalysed by 5'-nucleotidase: LNP23_14240; 5'/3'-nucleotidase: surE.
- dGMP <=> dGDP. ATP + dGMP <=> ADP + dGDP (R02090, EC 2.7.4.8). Catalysed by guanylate kinase: gmk.
- N6-Succino-2-amino-2'-deoxyadenylate => dZMP. N6-Succino-2-amino-2'-deoxyadenylate <=> dZMP + Fumarate (R12851, EC 4.3.2.2). Catalysed by adenylosuccinate lyase: purB.
- dZMP => dZDP. dZMP + ATP <=> dZDP + ADP (R12852, EC 2.7.4.8). Catalysed by guanylate kinase: gmk.
- dZDP => dZTP. dZDP + ATP <=> dZTP + ADP (R12853, EC 2.7.4.6). Catalysed by nucleoside-diphosphate kinase: LNP23_22370.
- dGTP => Deoxyguanosine. dGTP + H2O <=> Deoxyguanosine + Triphosphate (R01856, EC 3.1.5.1). Catalysed by dGTPase: LNP23_07480.
- GTP => Guanosine 3'-diphosphate 5'-triphosphate. ATP + GTP <=> AMP + Guanosine 3'-diphosphate 5'-triphosphate (R00429, EC 2.7.6.5). Catalysed by GTP diphosphokinase / guanosine-3',5'-bis(diphosphate) 3'-diphosphatase: LNP23_11580.
- Guanosine 3'-diphosphate 5'-triphosphate <=> Guanosine 3',5'-bis(diphosphate). Guanosine 3'-diphosphate 5'-triphosphate + H2O <=> Guanosine 3',5'-bis(diphosphate) + Orthophosphate (R03409, EC 3.6.1.11, 3.6.1.40). Catalysed by exopolyphosphatase / guanosine-5'-triphosphate,3'-diphosphate pyrophosphatase: LNP23_18940.
- Guanosine 3',5'-bis(diphosphate) <=> GDP. Guanosine 3',5'-bis(diphosphate) + H2O <=> GDP + Diphosphate (R00336, EC 3.1.7.2). Catalysed by GTP diphosphokinase / guanosine-3',5'-bis(diphosphate) 3'-diphosphatase: LNP23_11580.
- IDP <=> ITP. ATP + IDP <=> ADP + ITP (R00722, EC 2.7.4.6). Catalysed by nucleoside-diphosphate kinase: LNP23_22370.
- ITP => IMP. ITP + H2O <=> IMP + Diphosphate (R00720, EC 3.6.1.66). Catalysed by XTP/dITP diphosphohydrolase: LNP23_12625.
- alpha-D-Ribose 1-phosphate <=> D-Ribose 5-phosphate (R01057, EC 5.4.2.2). Catalysed by phosphoglucomutase: LNP23_00655.
- XTP => Xanthosine 5'-phosphate. XTP + H2O <=> Xanthosine 5'-phosphate + Diphosphate (R02720, EC 3.6.1.66). Catalysed by XTP/dITP diphosphohydrolase: LNP23_12625.
- dIDP <=> dITP. ATP + dIDP <=> ADP + dITP (R03530, EC 2.7.4.6). Catalysed by nucleoside-diphosphate kinase: LNP23_22370.
- dITP => 2'-Deoxyinosine 5'-phosphate. dITP + H2O <=> 2'-Deoxyinosine 5'-phosphate + Diphosphate (R03531, EC 3.6.1.66). Catalysed by XTP/dITP diphosphohydrolase: LNP23_12625.
- 3'-AMP => Adenosine. 3'-AMP + H2O <=> Adenosine + Orthophosphate (R01562, EC 3.1.3.6). Catalysed by 5'/3'-nucleotidase: surE.
- Guanosine 3'-phosphate => Guanosine. Guanosine 3'-phosphate + H2O <=> Guanosine + Orthophosphate (R02148, EC 3.1.3.6). Catalysed by 5'/3'-nucleotidase: surE.
- Sulfate => Adenylyl sulfate. ATP + Sulfate <=> Diphosphate + Adenylyl sulfate (R00529, EC 2.7.7.4). Catalysed by sulfate adenylyltransferase subunit 1: LNP23_07375; sulfate adenylyltransferase subunit 2: LNP23_07370.
- Adenylyl sulfate => 3'-Phosphoadenylyl sulfate. ATP + Adenylyl sulfate <=> ADP + 3'-Phosphoadenylyl sulfate (R00509, EC 2.7.1.25). Catalysed by adenylylsulfate kinase: cysC (LNP23_22600).

Other genes on the map:
- LNP23_16895

Name of this pathway: Purine metabolism - Flavobacterium cupriresistens
KEGG pathway fcg00230
Class: Metabolism > Nucleotide metabolism

Modules complete in this genome:
- De novo purine biosynthesis, PRPP + glutamine => IMP (M00048)
- Adenine ribonucleotide biosynthesis, IMP => ADP,ATP (M00049)
- Guanine ribonucleotide biosynthesis, IMP => GDP,GTP (M00050)
- Deoxyribonucleotide biosynthesis, ADP/GDP/CDP/UDP => dATP/dGTP/dCTP/dUTP (M00053)
- PRPP biosynthesis, ribose-5P => PRPP (M00005)
